EMBL GEMs Bacillus badius SGD V 25: Aromatic Compounds Degradation, Toluene Pathway
Organism: Bacillus badius SGD V 25
3 reactions and 2 genes.
The model file names no subsystems; reactions are grouped by the subsystem or pathway that their identifiers have in BiGG, VMH, KEGG or MetaCyc, so a group may be only a fragment of its pathway.

- O2 + Catechol => 2-Hydroxymuconate semialdehyde in the cytosol. Catechol 2 3 dioxygenase (EC 1.13.11.2), encoded by hpaD.
- H2O + 2-Hydroxymuconate semialdehyde => Formate + 2 H+ + 2-Oxopent-4-enoate in the cytosol. 2 hydroxymuconic semi aldehyde (EC 3.7.1.9), encoded by B1A98_RS06355.
- H+ + NADH + O2 + Toluene => H2O + NAD+ + Benzyl alcohol in the cytosol. Toluene monooxygenase  pWW0 (EC 1.14.13, 1.14.13.), no gene assigned.